Organism: Neolewinella agarilytica. Proteins placed by automatic annotation (unreviewed entries).

Sub-pathway: 5-aminolevulinate from L-glutamyl-tRNA(Glu)
Step 1 of 2: glutamyl-tRNA reductase (EC 1.2.1.70). Genes: hemA (SAMN05444359_11041, A0A1H9G5A6)
  (S)-4-amino-5-oxopentanoate + tRNA(Glu) + NADP(+) = L-glutamyl-tRNA(Glu) + NADPH + H(+) [RHEA:12344]
Step 2 of 2: glutamate-1-semialdehyde 2,1-aminomutase (EC 5.4.3.8). Genes: hemL (SAMN05444359_12072, A0A1H9KEJ1)
  (S)-4-amino-5-oxopentanoate = 5-aminolevulinate [RHEA:14265]

Sub-pathway: coproporphyrinogen-III from 5-aminolevulinate
Step 1 of 4: porphobilinogen synthase (EC 4.2.1.24). Genes: SAMN05444359_11757 (A0A1H9JH98)
  2 5-aminolevulinate = porphobilinogen + 2 H2O + H(+) [RHEA:24064]
Step 4 of 4: uroporphyrinogen decarboxylase (EC 4.1.1.37). Genes: hemE (SAMN05444359_10151, A0A1H8YWE5)
  uroporphyrinogen III + 4 H(+) = coproporphyrinogen III + 4 CO2 [RHEA:19865]

Sub-pathway: protoporphyrinogen-IX from coproporphyrinogen-III (AdoMet route)
Step 1 of 1: coproporphyrinogen dehydrogenase (EC 1.3.98.3). Genes: SAMN05444359_107152 (A0A1H9EPJ5)
  coproporphyrinogen III + 2 S-adenosyl-L-methionine = protoporphyrinogen IX + 2 5'-deoxyadenosine + 2 L-methionine + 2 CO2 [RHEA:15425]

Sub-pathway: protoporphyrin-IX from protoporphyrinogen-IX
Step 1 of 1. Genes: SAMN05444359_104164 (A0A1H9CFI3)
  protoporphyrinogen IX + 3 A = protoporphyrin IX + 3 AH2 [RHEA:62000]

Pathway: protoporphyrin-IX biosynthesis (porphyrin-containing compound metabolism) in Neolewinella agarilytica.
